Organism: Rheinheimera riviphila. Proteins placed by automatic annotation (unreviewed entries).

Other members. Genes: EOE67_09635 (A0A437QSG8)

Pathway: nitrate reduction (assimilation) (nitrogen metabolism) in Rheinheimera riviphila.
